Pathway: Nucleotide excision repair - Xanthomonas hyacinthi
KEGG pathway xhy03420
Organism: Xanthomonas hyacinthi (Prokaryotes > Bacteria > other Gammaproteobacteria > Xanthomonas)
Projected from a reference pathway through KEGG orthologs, so not all of it need apply to this organism.
Only part of this genome's gene assignments is listed here.
Class: Genetic Information Processing > Replication and repair

Genes:
* ligA (FZ025_18095): DNA ligase (NAD+) [K01972; EC 6.5.1.2]
* polA (FZ025_10055): DNA polymerase I [K02335; EC 2.7.7.7]
* uvrA (FZ025_21630): excinuclease ABC subunit A [K03701]
* uvrB (FZ025_00565): excinuclease ABC subunit B [K03702]
* uvrC (FZ025_21055): excinuclease ABC subunit C [K03703]
* mfd (FZ025_21360): transcription-repair coupling factor (superfamily II helicase) [K03723; EC 5.6.2.4]
